3-deoxy-D-manno-octulosonate biosynthesis in Candidatus Odyssella acanthamoebae

Class: Carbohydrate biosynthesis. Proteins placed by automatic annotation (unreviewed entries).

Sub-pathway: 3-deoxy-D-manno-octulosonate from D-ribulose 5-phosphate
Step 2 of 3: 3-deoxy-8-phosphooctulonate synthase (EC 2.5.1.55). Genes: kdsA (ID47_02455, A0A077AYP4)
  D-arabinose 5-phosphate + phosphoenolpyruvate + H2O = 3-deoxy-alpha-D-manno-2-octulosonate-8-phosphate + phosphate [RHEA:14053]
